Prephenate biosynthesis in Acinetobacter pragensis

Class: Metabolic intermediate biosynthesis. Proteins placed by automatic annotation (unreviewed entries).

Sub-pathway: prephenate from chorismate
Step 1 of 1: chorismate mutase (EC 5.4.99.5); prephenate dehydratase (EC 4.2.1.51). Genes: AZH43_02725 (A0A151XZ74)
  chorismate = prephenate [RHEA:13897]
  prephenate + H(+) = 3-phenylpyruvate + CO2 + H2O [RHEA:21648]
